Pathway: Folate transport and metabolism - Blautia liquoris
KEGG pathway bliq04981
Organism: Blautia liquoris (Prokaryotes > Bacteria > Clostridia > Blautia)
Projected from a reference pathway through KEGG orthologs, so not all of it need apply to this organism.
Only part of this genome's gene assignments is listed here.
Class: Organismal Systems > Digestive system

## Genes
- thyA (INP51_00980): thymidylate synthase [K00560; EC 2.1.1.45]
